A KEGG organism pathway
Organism: Ixodes scapularis (black-legged tick) (Eukaryotes > Animals > other Arthropods > Chelicerates)
Derived from the reference map by orthology, which does not show that the pathway is active here.

Genes:
8036289: polyubiquitin-C [K08770]
120836355: NEDD8-activating enzyme E1 catalytic subunit isoform X1 [K10686; EC 6.2.1.64]
8043898: NEDD8-activating enzyme E1 catalytic subunit [K10686; EC 6.2.1.64]
Ubc6 (8034218): ubiquitin-conjugating enzyme E2 A [K10573; EC 2.3.2.23]
vih (8031247): ubiquitin-conjugating enzyme E2 C [K06688; EC 2.3.2.23]
eff (115325376): ubiquitin-conjugating enzyme E2-17 kDa [K06689; EC 2.3.2.23]
115326523: ubiquitin-conjugating enzyme E2-17 kDa-like [K06689; EC 2.3.2.23]
8040195: ubiquitin-conjugating enzyme E2-17 kDa-like [K06689; EC 2.3.2.23]
8052988: ubiquitin-conjugating enzyme E2-17 kDa [K06689; EC 2.3.2.23]
Ubc2 (8034367): ubiquitin-conjugating enzyme E2-24 kDa isoform X2 [K20217; EC 2.3.2.23]
8026910: NEDD8-conjugating enzyme UBE2F [K10687; EC 2.3.2.34]
Ube2g1 (8031593): ubiquitin-conjugating enzyme E2 G1 [K10575; EC 2.3.2.23]
Ubc7 (115310489): ubiquitin-conjugating enzyme E2 G2 isoform X1 [K04555; EC 2.3.2.23]
UbcE2H (8028751): ubiquitin-conjugating enzyme E2 H [K10576; EC 2.3.2.23]
lwr (8041764): SUMO-conjugating enzyme UBC9-B [K10577]
8037655: ubiquitin-conjugating enzyme E2 J2-like [K04554; EC 2.3.2.23]
8039320: ubiquitin-conjugating enzyme E2 J2 [K04554; EC 2.3.2.23]
Ubc4 (8053426): ubiquitin-conjugating enzyme E2-22 kDa [K04649; EC 2.3.2.23]
8051884: ubiquitin-conjugating enzyme E2 L3 [K04552; EC 2.3.2.23]
115315220: NEDD8-conjugating enzyme Ubc12-like [K10579; EC 2.3.2.34]
120836934: NEDD8-conjugating enzyme Ubc12-like [K10579; EC 2.3.2.34]
UbcE2M (8039010): NEDD8-conjugating enzyme Ubc12 [K10579; EC 2.3.2.34]
8053243: ubiquitin-conjugating enzyme E2 N [K10580; EC 2.3.2.23]
8053584: ubiquitin-conjugating enzyme E2 Q2 isoform X2 [K10582; EC 2.3.2.23]
8023523: ubiquitin-conjugating enzyme E2 R2 [K02207; EC 2.3.2.23]
120846577: ubiquitin-conjugating enzyme E2 S-like [K10583; EC 2.3.2.23]
8041146: ubiquitin-conjugating enzyme E2 S [K10583; EC 2.3.2.23]
8031048: ubiquitin-conjugating enzyme E2 W isoform X1 [K10688; EC 2.3.2.23, 2.3.2.25]
8052439: ubiquitin-conjugating enzyme E2 Z [K10585; EC 2.3.2.23]
Ube3a (8034149): ubiquitin-protein ligase E3A [K10587; EC 2.3.2.26]
8026694: ubiquitin-protein ligase E3B isoform X1 [K10588; EC 2.3.2.26]
120846360: ubiquitin-protein ligase E3C [K10589; EC 2.3.2.26]
Su(dx) (115310662): NEDD4-like E3 ubiquitin-protein ligase WWP1 isoform X1 [K05633; EC 2.3.2.26]
ctrip (120838198): LOW QUALITY PROTEIN: E3 ubiquitin-protein ligase TRIP12 [K10590; EC 2.3.2.26]
Nedd4 (8037558): E3 ubiquitin-protein ligase NEDD4 isoform X1 [K10591; EC 2.3.2.26]
hyd (8053552): E3 ubiquitin-protein ligase UBR5 isoform X1 [K10593; EC 2.3.2.26]
Ube4A (115322096): ubiquitin conjugation factor E4 A isoform X2 [K10596; EC 2.3.2.27]
STUB1 (8034501): E3 ubiquitin-protein ligase CHIP [K09561; EC 2.3.2.27]
115314706: RING-type E3 ubiquitin-protein ligase PPIL2 [K10598; EC 5.2.1.8]
Prp19 (115322097): pre-mRNA-processing factor 19 [K10599; EC 2.3.2.27]
Cbl (8032556): E3 ubiquitin-protein ligase CBL-B [K04707; EC 2.3.2.27]
8024483: E3 ubiquitin-protein ligase Siah1 [K04506; EC 2.3.2.27]
115308616: uncharacterized protein LOC115308616 [K03175; EC 2.3.2.27]
8027948: E3 ubiquitin-protein ligase COP1 isoform X1 [K10143; EC 2.3.2.27]
8034653: E3 ubiquitin-protein ligase synoviolin [K10601; EC 2.3.2.27]
Roc1a (8053429): RING-box protein 1A [K03868; EC 2.3.2.32]
Cul1 (8039435): cullin-1 [K03347]
SkpA (8023609): S-phase kinase-associated protein 1 [K03094]
slmb (115327111): beta-TrCP isoform X1 [K03362]
Cul2 (8038096): cullin-2 [K03870]
EloC (115318191): elongin-C [K03872]
EloB (115328519): elongin-B [K03873]
Cul3 (8025599): cullin-3 [K03869]
Cul4 (8053356): cullin-4A [K10609]
121833229: DNA damage-binding protein 1-like [K10610]
8029417: DNA damage-binding protein 1 [K10610]
abo (8033943): DET1 homolog [K10571]
Roc2 (8025287): RING-box protein 2 [K10611]
Cul5 (8043695): cullin-5 isoform X1 [K10612]
lmgA (115319140): anaphase-promoting complex subunit 11 [K03358]
fzr (8024493): fizzy-related protein homolog [K03364]
APC7 (8042561): anaphase-promoting complex subunit 7 isoform X2 [K03354]
APC10 (8030793): anaphase-promoting complex subunit 10 [K03357]

The pathway described above: Ubiquitin mediated proteolysis - Ixodes scapularis (black-legged tick)
KEGG pathway isc04120
Class: Genetic Information Processing > Folding, sorting and degradation

Protein ubiquitination plays an important role in eukaryotic cellular processes. It mainly functions as a signal for 26S proteasome dependent protein degradation. The addition of ubiquitin to proteins being degraded is performed by a reaction cascade consisting of three enzymes, named E1 (ubiquitin activating enzyme), E2 (ubiquitin conjugating enzyme), and E3 (ubiquitin ligase). Each E3 has specificity to its substrate, or proteins to be targeted by ubiquitination. Many E3s are discovered in eukaryotes and they are classified into four types: HECT type, U-box type, single RING-finger type, and multi-subunit RING-finger type. Multi-subunit RING-finger E3s are exemplified by cullin-Rbx E3s and APC/C. They consist of a RING-finger-containing subunit (RBX1 or RBX2) that functions to bind E2s, a scaffold-like cullin molecule, adaptor proteins, and a target recognizing subunit that binds substrates.
